Prephenate biosynthesis in Spirosoma rhododendri

Class: Metabolic intermediate biosynthesis. Proteins placed by automatic annotation (unreviewed entries).

Sub-pathway: prephenate from chorismate
Step 1 of 1: chorismate mutase (EC 5.4.99.5); prephenate dehydratase (EC 4.2.1.51). Genes: pheA (HH216_11980, A0A7L5DNK1)
  chorismate = prephenate [RHEA:13897]
  prephenate + H(+) = 3-phenylpyruvate + CO2 + H2O [RHEA:21648]
